One subsystem of Gut microbiome atlas model msp_0491, a genome-scale metabolic model of unclassified Clostridiales 4 (metagenomic species pangenome msp_0491): 8 reactions.
The model file names no subsystems; reactions are grouped by the subsystem or pathway that their identifiers have in BiGG, VMH, KEGG or MetaCyc, so a group may be only a fragment of its pathway.

1. UDP-N-acetylmuramoyl-L-alanyl-D-glutamyl-L-lysine:alanyl-D-alanine, EC 6.3.2.10
   ATP + Ala-Ala + UDP-N-acetylmuramoyl-L-alanyl-D-glutamyl-L-lysine => ADP + Phosphate + H+ + UDP-N-acetylmuramoyl-L-alanyl-D-glutamyl-L-lysyl-D-alanyl-D-alanine  (cytosol)

2. UDP-N-acetylmuramoyl-L-alanyl-D-glutamyl-L-lysine:alanyl-D-alanine, EC 6.3.2.10
   ATP + Ala-Ala + UDP-N-acetylmuramoyl-L-alanyl-gamma-D-glutamyl-L-lysine => ADP + Phosphate + H+ + UDPMurAc(oyl-L-Ala-D-gamma-Glu-L-Lys-D-Ala-D-Ala)  (cytosol)

3. UDPMurAc(oyl-L-Ala-D-gamma-Glu-L-Lys-D-Ala-D-Ala):undecaprenyl-, EC 2.7.8.13
   Undecaprenylphosphate + UDPMurAc(oyl-L-Ala-D-gamma-Glu-L-Lys-D-Ala-D-Ala) <=> UMP + MurAc(oyl-L-Ala-D-gamma-Glu-L-Lys-D-Ala-D-Ala)-diphospho- undecaprenol  (cytosol)

4. UDPMurAc(oyl-L-Ala-D-gamma-Glu-L-Lys-D-Ala-D-Ala):undecaprenyl-, EC 2.7.8.13
   Undecaprenylphosphate + UDP-N-acetylmuramoyl-L-alanyl-D-glutamyl-6-carboxy-L-lysyl-D-alanyl- D-alanine <=> UMP + Undecaprenyl-diphospho-N-acetylmuramoyl-L-alanyl-D-glutamyl-meso-2-6-diaminopimeloyl-D-alanyl-D-alanine  (cytosol)

5. UDP-N-acetylglucosamine-N-acetylmuramyl-(pentapeptide)pyrophosphoryl-undecaprenol N-acetylglucosamine transferase, EC 2.4.1.227
   UDP-N-acetylglucosamine + Undecaprenyl-diphospho-N-acetylmuramoyl-L-alanyl-D-glutamyl-meso-2-6-diaminopimeloyl-D-alanyl-D-alanine <=> UDP + Undecaprenyl-diphospho-N-acetylmuramoyl--N-acetylglucosamine-L-ala-D-glu-meso-2-6-diaminopimeloyl-D-ala-D-ala  (cytosol)

6. UDP-N-acetylglucosamine-N-acetylmuramyl-(pentapeptide)pyrophosphoryl-undecaprenol N-acetylglucosamine transferase, EC 2.4.1.227
   UDP-N-acetylglucosamine + MurAc(oyl-L-Ala-D-gamma-Glu-L-Lys-D-Ala-D-Ala)-diphospho- undecaprenol <=> UDP + Undecaprenyl-diphospho-N-acetylmuramoyl-(N-acetylglucosamine)-L-alanyl-gamma-D-glutamyl-L-lysyl-D-alanyl-D-alanine  (cytosol)

7. Undecaprenyl-diphospho-N-acetylmuramoyl-(N-acetylglucosamine)-, EC 6.3.1.2
   ATP + NH3 + Undecaprenyl-diphospho-N-acetylmuramoyl-(N-acetylglucosamine)-L-alanyl-gamma-D-glutamyl-L-lysyl-D-alanyl-D-alanine => ADP + Phosphate + H+ + Undecaprenyl-diphospho-N-acetylmuramoyl-(N-acetylglucosamine)-L-alanyl-D-isoglutaminyl-L-lysyl-D-alanyl-D-alanine  (cytosol)

8. Undecaprenyl-diphosphate phosphohydrolase, EC 3.6.1.27
   H2O + Bactoprenyl diphosphate => Phosphate + H+ + Undecaprenylphosphate  (cytosol)

Subsystem: Peptidoglycan biosynthesis